Dioxin degradation - Pandoraea vervacti
KEGG pathway pve00621
Organism: Pandoraea vervacti (Prokaryotes > Bacteria > Betaproteobacteria > Pandoraea)
Projected from a reference pathway through KEGG orthologs, so not all of it need apply to this organism.
Class: Metabolism > Xenobiotics biodegradation and metabolism

Dioxins and dioxin-like compounds, including PCDDs, PCDFs and PCBs, are persistent organic pollutants (POPs) that are resistant to environmental degradation. However, POPs can be degraded by certain microorganisms with acquisition of a novel set of enzymes, such as biphenyl degradation by Paraburkholderia xenovorans LB400 involving four novel enzymes encoded in operon-like structures. DDT, another POP, and carbazol are also known to be degraded in similar pathways.

Reactions
* 2-Hydroxy-2,4-pentadienoate => 4-Hydroxy-2-oxopentanoate. 2-Hydroxy-2,4-pentadienoate + H2O <=> 4-Hydroxy-2-oxopentanoate (R02601, EC 4.2.1.80). Catalysed by 2-keto-4-pentenoate hydratase: UC34_05800, UC34_22415; 2-oxopent-4-enoate/cis-2-oxohex-4-enoate hydratase: UC34_07065.
* 4-Hydroxy-2-oxopentanoate => Pyruvate + Acetaldehyde. Acetaldehyde + Pyruvate <=> 4-Hydroxy-2-oxopentanoate (R00750, EC 4.1.3.39). Catalysed by 4-hydroxy 2-oxovalerate aldolase: UC34_07495.
* Acetaldehyde => Acetyl-CoA. Acetaldehyde + CoA + NAD+ <=> Acetyl-CoA + NADH + H+ (R00228, EC 1.2.1.10). Catalysed by acetaldehyde dehydrogenase: UC34_07490.
* 2-Hydroxymuconate <=> gamma-Oxalocrotonate (R03966, EC 5.3.2.6). Catalysed by 4-oxalocrotonate tautomerase: UC34_05795, UC34_10035, UC34_16090, UC34_19085.
* gamma-Oxalocrotonate => 2-Hydroxy-2,4-pentadienoate. gamma-Oxalocrotonate <=> 2-Hydroxy-2,4-pentadienoate + CO2 (R02602, EC 4.1.1.77). Catalysed by 2-oxo-3-hexenedioate decarboxylase: UC34_05805.
